Organism: Solanum tuberosum
Source: MapMan bin assignment (PLAZA 5.0)

Genes assigned to this bin (1):
- LOC102591514 (protein SRG1)

MapMan bin: Phytohormone action > strigolactone > biosynthesis > oxidoreductase (LBO)
Identifier: 11.9.1.5
Parent bin: Phytohormone action > strigolactone > biosynthesis
